Organism: Halopseudomonas laoshanensis. Proteins placed by automatic annotation (unreviewed entries).

Member: anhydro-N-acetylmuramic acid kinase (EC 2.7.1.170). Genes: anmK (DT594_18600, A0A7V7GM85)
  1,6-anhydro-N-acetyl-beta-muramate + ATP + H2O = N-acetyl-D-muramate 6-phosphate + ADP + H(+) [RHEA:24952]

Pathway: 1,6-anhydro-N-acetylmuramate degradation (amino-sugar metabolism) in Halopseudomonas laoshanensis.
